# Naphthalene degradation - Caballeronia insecticola
KEGG pathway buo00626
Organism: Caballeronia insecticola (Prokaryotes > Bacteria > Betaproteobacteria > Caballeronia)
Derived from the reference map by orthology, which does not show that the pathway is active here.
Class: Metabolism > Xenobiotics biodegradation and metabolism

## Reactions
  1-Hydroxymethylnaphthalene => 1-Naphthaldehyde. 1-Hydroxymethylnaphthalene + NAD+ <=> 1-Naphthaldehyde + NADH + H+ (R06917, EC 1.1.1.1). Catalysed by S-(hydroxymethyl)glutathione dehydrogenase / alcohol dehydrogenase: BRPE64_ACDS05220, BRPE64_BCDS10920, BRPE64_CCDS06760.
  (2-Naphthyl)methanol => 2-Naphthaldehyde. (2-Naphthyl)methanol + NAD+ <=> 2-Naphthaldehyde + NADH + H+ (R06927, EC 1.1.1.1). Catalysed by S-(hydroxymethyl)glutathione dehydrogenase / alcohol dehydrogenase: BRPE64_ACDS05220, BRPE64_BCDS10920, BRPE64_CCDS06760.
